Leukotriene B4 biosynthesis in Nipponia nippon

Class: Lipid metabolism. Proteins placed by automatic annotation (unreviewed entries).

Member: leukotriene-A4 hydrolase (EC 3.3.2.6). Genes: Y956_04062 (A0A091V056)
  leukotriene A4 + H2O = leukotriene B4 [RHEA:22324]
